One subsystem of AGORA2 Lactobacillus vaginalis ERR2221166, a genome-scale metabolic model of Lactobacillus vaginalis ERR2221166, version 2.01: 8 reactions and 4 genes.
Reactions are grouped by the subsystem they have in other AGORA2 strains.

- Acetyl-CoA + Butanoyl-CoA <-> 3-Oxohexanoyl-CoA + CoA in the cytoplasm. acetyl-CoA C-acyltransferase (butanoyl-CoA) (r) (EC 2.3.1.16), encoded by ERR2221166.contigs.RAST.CDS.1245 or ERR2221166.contigs.RAST.CDS.1245.
- Acetyl-CoA + Hexanoyl-CoA (n-C6:0CoA) <-> 3-Oxooctanoyl-CoA + CoA in the cytoplasm. acetyl-CoA C-acyltransferase (hexanoyl-CoA) (r) (EC 2.3.1.16), encoded by ERR2221166.contigs.RAST.CDS.1245.
- Acetyl-CoA + Octanoyl-CoA (n-C8:0CoA) <-> 3-Oxodecanoyl-CoA + CoA in the cytoplasm. acetyl-CoA C-acyltransferase (octanoyl-CoA) (r) (EC 2.3.1.16), encoded by ERR2221166.contigs.RAST.CDS.1245.
- Acetyl-CoA + Decanoyl-CoA (n-C10:0CoA) <-> 3-Oxododecanoyl-CoA + CoA in the cytoplasm. acetyl-CoA C-acyltransferase (decanoyl-CoA) (r) (EC 2.3.1.16), encoded by ERR2221166.contigs.RAST.CDS.1245.
- Acetyl-CoA + Dodecanoyl-CoA (n-C12:0CoA) <-> 3-Oxotetradecanoyl-CoA + CoA in the cytoplasm. acetyl-CoA C-acyltransferase (dodecanoyl-CoA) (r) (EC 2.3.1.16), encoded by ERR2221166.contigs.RAST.CDS.1245.
- Acetyl-CoA + Tetradecanoyl-CoA (n-C14:0CoA) <-> 3-oxopalmitoyl-CoA(4-) + CoA in the cytoplasm. acetyl-CoA C-acyltransferase (tetradecanoyl-CoA) (r) (EC 2.3.1.16), encoded by ERR2221166.contigs.RAST.CDS.1245.
- acyl carrier protein + Acetyl-CoA <-> Acetyl-ACP + CoA in the cytoplasm. Acetyl Coenzyme A Acp Transacylase (EC 2.3.1.38), encoded by ERR2221166.contigs.RAST.CDS.1187 and ERR2221166.contigs.RAST.CDS.1191.
- acyl carrier protein + Malonyl-CoA <-> CoA + Malonyl-[acyl-carrier protein] in the cytoplasm. Malonyl Coenzyme A-Acp Transacylase (EC 2.3.1.85), encoded by ERR2221166.contigs.RAST.CDS.1189.

Genes: ERR2221166.contigs.RAST.CDS.1245, ERR2221166.contigs.RAST.CDS.1187, ERR2221166.contigs.RAST.CDS.1191, ERR2221166.contigs.RAST.CDS.1189

Subsystem: Fatty acid oxidation